Clusters of the STRING functional association network
Organism: Nicotiana tabacum
Each line gives the genes, then the name.

LOC107761128, LOC107771529, LOC107772006, LOC107801846, LOC107804574 -> Nuclear polyadenylated RNA-binding protein Nab2/ZC3H14, and Tristetraprolin (TTP, ZFP36) binds and destabilizes mRNA
LOC107766303, LOC107767269, LOC107783487, LOC107796295, LOC107803688, LOC107809347, LOC107817530, LOC107821301 -> Reverse transcriptase, RNase H-like domain, and Integrase zinc-binding domain
LOC107763517, LOC107788830, LOC107799332, LOC107808570, LOC107812905 -> Mixed, incl. Gag-polyprotein putative aspartyl protease, and Ty3 transposon capsid-like protein
LOC107775448, LOC107777839, LOC107778923, LOC107780658, LOC107792310, LOC107805564, LOC107813505 -> Mixed, incl. Integrase zinc-binding domain, and Reverse transcriptase, RNase H-like domain
LOC107762796, LOC107764373, LOC107784893, LOC107786335, LOC107794570, LOC107823630 -> Mixed, incl. Reverse transcriptase, RNase H-like domain, and RNA-directed DNA polymerase
LOC107760556, LOC107763378, LOC107763442, LOC107764148, LOC107765243, LOC107766466, LOC107771744, LOC107772687, LOC107781278, LOC107784171, LOC107784563, LOC107790843, LOC107793016, LOC107798892, LOC107798884, LOC107804829, LOC107805604, LOC107808158, LOC107808782, LOC107809261, LOC107810438, LOC107812489, LOC107813241, LOC107813594, LOC107815338, LOC107816473, LOC107822177, LOC107822653, LOC107824472, LOC107826308, LOC107828033, LOC107828021, LOC107829160, LOC107830111, LOC107832466 -> DDE transposase retroviral integrase sub-family, and Reverse transcriptase, RNase H-like domain
LOC107760556, LOC107763378, LOC107764148, LOC107766466, LOC107771744, LOC107772687, LOC107781278, LOC107784171, LOC107790843, LOC107793016, LOC107798892, LOC107798884, LOC107805604, LOC107808158, LOC107808782, LOC107809261, LOC107813241, LOC107813594, LOC107815338, LOC107816473, LOC107822177, LOC107822653, LOC107824472, LOC107826308, LOC107828021, LOC107829160 -> DDE transposase retroviral integrase sub-family, and Reverse transcriptase, RNase H-like domain
LOC107763378, LOC107764148, LOC107766466, LOC107771744, LOC107772687, LOC107781278, LOC107793016, LOC107798892, LOC107808158, LOC107808782, LOC107809261, LOC107813241, LOC107815338, LOC107822653, LOC107826308, LOC107828021, LOC107829160 -> Mixed, incl. Reverse transcriptase, RNase H-like domain, and Integrase zinc-binding domain
LOC107764148, LOC107781278, LOC107793016, LOC107798892, LOC107808782, LOC107813241, LOC107829160 -> Reverse transcriptase, RNase H-like domain, and Integrase zinc-binding domain
LOC107766466, LOC107771744, LOC107772687, LOC107808158, LOC107815338, LOC107822653, LOC107826308, LOC107828021 -> DDE transposase retroviral integrase sub-family, and Reverse transcriptase, RNase H-like domain
LOC107760556, LOC107784171, LOC107790843, LOC107816473, LOC107822177 -> Integrase zinc-binding domain, and DDE transposase retroviral integrase sub-family
LOC107763442, LOC107765243, LOC107784563, LOC107804829, LOC107810438, LOC107812489, LOC107828033, LOC107832466 -> Mixed, incl. Putative plant transposon protein domain, and Reverse transcriptase, RNase H-like domain
LOC107759061, LOC107762545, LOC107764493, LOC107766661, LOC107767648, LOC107769437, LOC107769503, LOC107770695, LOC107772587, LOC107780303, LOC107780354, LOC107780293, LOC107781730, LOC107782482, LOC107785214, LOC107790280, LOC107792928, LOC107796859, LOC107797109, LOC107798066, LOC107803766, LOC107805421, LOC107806228, LOC107807836, LOC107809947, LOC107812757, LOC107817264, LOC107827854, LOC107831788 -> Reverse transcriptase, RNase H-like domain, and Reverse transcriptase/Diguanylate cyclase domain
LOC107759061, LOC107764493, LOC107767648, LOC107769437, LOC107769503, LOC107770695, LOC107772587, LOC107780303, LOC107780293, LOC107782482, LOC107790280, LOC107796859, LOC107803766, LOC107805421, LOC107806228, LOC107812757, LOC107827854, LOC107831788 -> Reverse transcriptase, RNase H-like domain, and Reverse transcriptase/Diguanylate cyclase domain
LOC107759061, LOC107764493, LOC107769437, LOC107772587, LOC107780303, LOC107780293, LOC107782482, LOC107796859, LOC107803766, LOC107805421, LOC107806228, LOC107812757, LOC107827854 -> Reverse transcriptase, RNase H-like domain, and Reverse transcriptase/Diguanylate cyclase domain
LOC107764493, LOC107780293, LOC107796859, LOC107803766, LOC107805421, LOC107827854 -> Reverse transcriptase, RNase H-like domain, and Reverse transcriptase/Diguanylate cyclase domain
LOC107767648, LOC107769503, LOC107770695, LOC107790280, LOC107831788 -> Reverse transcriptase, RNase H-like domain, and Reverse transcriptase/Diguanylate cyclase domain
LOC107762545, LOC107766661, LOC107780354, LOC107781730, LOC107785214, LOC107792928, LOC107797109, LOC107798066, LOC107807836, LOC107809947, LOC107817264 -> Mixed, incl. Reverse transcriptase, RNase H-like domain, and RNA-directed DNA polymerase
LOC107762545, LOC107780354, LOC107785214, LOC107798066, LOC107807836, LOC107817264 -> Mixed, incl. Integrase zinc-binding domain, and RNA-directed DNA polymerase
LOC107766281, LOC107766439, LOC107776208, LOC107776393, LOC107806272 -> Reverse transcriptase, RNase H-like domain, and Integrase zinc-binding domain
LOC107767685, LOC107776353, LOC107777471, LOC107779508, LOC107784630, LOC107789576, LOC107791089, LOC107795390, LOC107800999, LOC107812189, LOC107818229, LOC107822681, LOC107824948 -> Reverse transcriptase/retrotransposon-derived protein, RNase H-like domain
LOC107767685, LOC107777471, LOC107779508, LOC107784630, LOC107789576, LOC107800999, LOC107812189, LOC107824948 -> Reverse transcriptase/retrotransposon-derived protein, RNase H-like domain, and Retroviral aspartyl protease
LOC107760077, LOC107761472, LOC107761537, LOC107762072, LOC107764126, LOC107765184, LOC107766392, LOC107766671, LOC107770004, LOC107770566, LOC107772868, LOC107775782, LOC107775941, LOC107776583, LOC107778135, LOC107778102, LOC107779530, LOC107781094, LOC107782991, LOC107783399, LOC107783929, LOC107784850, LOC107786008, LOC107786319, LOC107786568, LOC107787216, LOC107789886, LOC107790014, LOC107793021, LOC107793644, LOC107793985, LOC107794313, LOC107800957, LOC107801435, LOC107801922, LOC107802145, LOC107802572, LOC107802728, LOC107803396, LOC107803720, LOC107806335, LOC107806691, LOC107807536, LOC107807550, LOC107808943, LOC107811671, LOC107813263, LOC107814251, LOC107815485, LOC107817290, LOC107820824, LOC107822674, LOC107825909, LOC107826760, LOC107827602, LOC107827971, LOC107827836, LOC107831688, LOC107831966, LOC107832368 -> Integrase, catalytic core, and Methylated histone binding
LOC107760077, LOC107761472, LOC107761537, LOC107762072, LOC107764126, LOC107765184, LOC107766392, LOC107766671, LOC107770004, LOC107770566, LOC107772868, LOC107775782, LOC107775941, LOC107776583, LOC107778135, LOC107779530, LOC107781094, LOC107782991, LOC107783929, LOC107784850, LOC107786319, LOC107786568, LOC107789886, LOC107793021, LOC107793644, LOC107793985, LOC107794313, LOC107800957, LOC107801435, LOC107801922, LOC107802145, LOC107802572, LOC107802728, LOC107803396, LOC107803720, LOC107806691, LOC107807536, LOC107807550, LOC107808943, LOC107813263, LOC107814251, LOC107817290, LOC107820824, LOC107822674, LOC107825909, LOC107827602, LOC107827971, LOC107827836, LOC107831688, LOC107831966, LOC107832368 -> Integrase, catalytic core, and Integrase core domain
LOC107760077, LOC107761472, LOC107761537, LOC107762072, LOC107764126, LOC107766392, LOC107766671, LOC107770004, LOC107770566, LOC107775941, LOC107776583, LOC107778135, LOC107779530, LOC107781094, LOC107782991, LOC107786319, LOC107793021, LOC107793644, LOC107793985, LOC107794313, LOC107800957, LOC107801922, LOC107802145, LOC107802572, LOC107802728, LOC107803720, LOC107806691, LOC107807536, LOC107807550, LOC107808943, LOC107813263, LOC107814251, LOC107817290, LOC107820824, LOC107822674, LOC107827602, LOC107827971, LOC107827836, LOC107831966, LOC107832368 -> Integrase, catalytic core, and Integrase core domain
LOC107760077, LOC107761472, LOC107761537, LOC107762072, LOC107764126, LOC107766392, LOC107766671, LOC107770004, LOC107775941, LOC107779530, LOC107781094, LOC107782991, LOC107786319, LOC107793021, LOC107793644, LOC107793985, LOC107794313, LOC107800957, LOC107801922, LOC107802145, LOC107802572, LOC107802728, LOC107803720, LOC107806691, LOC107807536, LOC107807550, LOC107808943, LOC107814251, LOC107817290, LOC107822674, LOC107827602, LOC107827971, LOC107827836, LOC107831966, LOC107832368 -> Integrase, catalytic core, and Integrase core domain
LOC107760077, LOC107761472, LOC107762072, LOC107764126, LOC107766671, LOC107770004, LOC107775941, LOC107781094, LOC107782991, LOC107786319, LOC107793021, LOC107793644, LOC107794313, LOC107800957, LOC107801922, LOC107802572, LOC107802728, LOC107803720, LOC107806691, LOC107807536, LOC107807550, LOC107814251, LOC107817290, LOC107827602, LOC107827836, LOC107831966, LOC107832368 -> Integrase, catalytic core, and Integrase core domain
LOC107764126, LOC107766671, LOC107770004, LOC107782991, LOC107793021, LOC107803720, LOC107806691, LOC107807536, LOC107807550, LOC107827836 -> Integrase core domain, and Integrase, catalytic core
LOC107764126, LOC107782991, LOC107806691, LOC107807536, LOC107827836 -> Mixed, incl. Integrase core domain, and Methylated histone binding
LOC107765935, LOC107779763, LOC107808160, LOC107814991, LOC107827338, GTBP1 -> Mixed, incl. Response to far red light, and mRNA 3-UTR binding
LOC107760077, LOC107762072, LOC107775941, LOC107781094, LOC107786319, LOC107793644, LOC107794313, LOC107801922, LOC107802572, LOC107802728, LOC107814251, LOC107831966, LOC107832368 -> Integrase, catalytic core, and Ribonuclease H superfamily
LOC107760077, LOC107775941, LOC107794313, LOC107801922, LOC107832368 -> Integrase, catalytic core
LOC107762072, LOC107793644, LOC107802572, LOC107814251, LOC107831966 -> Mixed, incl. Integrase, catalytic core
LOC107761537, LOC107766392, LOC107779530, LOC107808943, LOC107822674, LOC107827971 -> Integrase core domain, and Integrase, catalytic core
LOC107770566, LOC107776583, LOC107778135, LOC107813263, LOC107820824 -> Mixed, incl. Putative plant transposon protein domain, and Methylated histone binding
LOC107772868, LOC107775782, LOC107783929, LOC107801435, LOC107803396, LOC107825909 -> Integrase core domain, and DDE transposase retroviral integrase sub-family
LOC107778102, LOC107786008, LOC107790014, LOC107806335, LOC107826760 -> Mixed, incl. Methylated histone binding
LOC107759485, LOC107792152, LOC107799084, LOC107810820, LOC107823656, LOC107829278 -> Integrase core domain, and DDE transposase retroviral integrase sub-family
LOC107762544, LOC107777884, LOC107809627, LOC107815553, LOC107825885 -> Integrase core domain, and Integrase, catalytic core
LOC107774978, LOC107783907, LOC107796928, LOC107820972, LOC107827946 -> Uncharacterized
